Organism: Spirodela polyrhiza
Source: MapMan bin assignment (MapMan store resource 545)

EC_1 oxidoreductases (207):
spipo0g0017900, spipo0g0020100, spipo0g0021200, spipo0g0033400, spipo0g0045100, spipo0g0065700, spipo0g0065800, spipo0g0065900, spipo0g0073600, spipo0g0073700, spipo0g0073900, spipo0g0075700, spipo0g0077200, spipo0g0094800, spipo0g0108800, spipo0g0108900, spipo0g0109000, spipo0g0117200, spipo0g0117500, spipo0g0121900, spipo0g0124300, spipo0g0125300, spipo0g0129100, spipo0g0130900, spipo0g0154700,
spipo0g0154800, spipo0g0160000, spipo10g0021000, spipo10g0021800, spipo10g0030400, spipo11g0022600, spipo11g0031100, spipo11g0031200, spipo11g0031500, spipo11g0031600, spipo11g0031800, spipo11g0031900, spipo11g0033300, spipo11g0056800, spipo11g0056900, spipo12g0039400, spipo12g0063200, spipo13g0001200, spipo13g0021300, spipo13g0026900, spipo13g0034100, spipo13g0037200, spipo13g0039800, spipo14g0016100, spipo14g0022900,
spipo14g0041800, spipo14g0047000, spipo15g0028400, spipo15g0028500, spipo15g0032400, spipo15g0035300, spipo15g0046700, spipo15g0047700, spipo15g0047900, spipo15g0048000, spipo15g0048200, spipo16g0009600, spipo16g0017400, spipo16g0029200, spipo16g0031600, spipo17g0012300, spipo18g0011900, spipo18g0012300, spipo18g0020700, spipo19g0016500, spipo19g0028100, spipo19g0028200, spipo19g0028300, spipo19g0032000, spipo19g0032400,
spipo1g0031500, spipo1g0045500, spipo1g0049300, spipo1g0069500, spipo1g0074000, spipo1g0086400, spipo1g0088400, spipo1g0089100, spipo1g0089200, spipo1g0091100, spipo1g0091400, spipo1g0091500, spipo1g0091600, spipo1g0091900, spipo1g0092100, spipo1g0092400, spipo1g0098100, spipo1g0098200, spipo1g0105200, spipo1g0106800, spipo1g0108800, spipo1g0110500, spipo1g0110800, spipo1g0117200, spipo20g0033400,
spipo21g0000700, spipo21g0005700, spipo21g0016600, spipo21g0016800, spipo21g0016900, spipo21g0017000, spipo21g0017200, spipo21g0040400, spipo21g0040600, spipo21g0040700, spipo21g0041000, spipo22g0039700, spipo22g0040000, spipo22g0041800, spipo23g0014000, spipo23g0014200, spipo23g0014400, spipo23g0016800, spipo25g0005300, spipo25g0008000, spipo26g0029100, spipo27g0019800, spipo28g0005300, spipo28g0005700, spipo29g0001200,
spipo29g0001300, spipo29g0001400, spipo29g0001500, spipo29g0011700, spipo29g0019000, spipo29g0026200, spipo2g0016600, spipo2g0040400, spipo2g0064500, spipo2g0068200, spipo2g0068500, spipo2g0090300, spipo2g0101300, spipo2g0101400, spipo2g0117900, spipo2g0124600, spipo30g0007700, spipo30g0007900, spipo32g0003100, spipo3g0004300, spipo3g0004600, spipo3g0005000, spipo3g0005200, spipo3g0053700, spipo3g0087400,
spipo3g0088700, spipo4g0009900, spipo4g0018900, spipo4g0031600, spipo4g0036800, spipo4g0051700, spipo4g0053200, spipo4g0064900, spipo4g0070100, spipo4g0079100, spipo4g0079200, spipo4g0079300, spipo4g0079400, spipo4g0079500, spipo4g0079600, spipo4g0079700, spipo4g0084800, spipo4g0086200, spipo4g0100100, spipo5g0010100, spipo5g0010200, spipo5g0043400, spipo5g0049400, spipo5g0049500, spipo5g0049800,
spipo5g0051000, spipo5g0051100, spipo5g0052300, spipo5g0055200, spipo5g0055300, spipo5g0055400, spipo5g0055600, spipo5g0055900, spipo5g0056000, spipo5g0058100, spipo6g0014900, spipo6g0055900, spipo6g0056700, spipo6g0071800, spipo6g0075500, spipo7g0013600, spipo7g0029000, spipo8g0003700, spipo8g0027200, spipo8g0040000, spipo8g0040300, spipo8g0061200, spipo8g0063400, spipo8g0063500, spipo8g0063700,
spipo8g0063800, spipo8g0064200, spipo8g0064400, spipo9g0000400, spipo9g0016000, spipo9g0066800, spipo9g0067200

EC_2 transferases (351):
spipo18g0008900, spipo0g0100300, spipo14g0008000, spipo23g0009700, spipo2g0039600, spipo0g0026800, spipo2g0010400, spipo1g0077800, spipo2g0039000, spipo18g0003800, spipo1g0039100, spipo0g0099300, spipo14g0053600, spipo30g0011200, spipo15g0004500, spipo12g0058100, spipo4g0062600, spipo20g0032200, spipo31g0002000, spipo5g0043100, spipo0g0015900, spipo6g0057300, spipo25g0016100, spipo20g0009900, spipo28g0020400,
spipo24g0027600, spipo2g0009100, spipo2g0018000, spipo20g0031900, spipo18g0005800, spipo19g0004500, spipo0g0027800, spipo11g0048400, spipo21g0006700, spipo22g0009700, spipo25g0014500, spipo5g0051900, spipo24g0031100, spipo5g0014300, spipo2g0043800, spipo0g0150800, spipo18g0003700, spipo0g0108300, spipo22g0009300, spipo7g0007600, spipo28g0015900, spipo0g0023400, spipo16g0044100, spipo7g0064600, spipo2g0123800,
spipo12g0051800, spipo18g0001700, spipo3g0022900, spipo18g0002100, spipo1g0124200, spipo25g0010500, spipo10g0050200, spipo22g0002600, spipo4g0089800, spipo18g0004000, spipo0g0027700, spipo5g0060000, spipo2g0117000, spipo22g0008000, spipo0g0156700, spipo16g0043900, spipo6g0051900, spipo14g0045900, spipo9g0032800, spipo30g0012100, spipo18g0001500, spipo14g0034200, spipo7g0006600, spipo21g0008000, spipo7g0064900,
spipo5g0012900, spipo2g0005500, spipo0g0168400, spipo5g0008500, spipo0g0027100, spipo20g0003500, spipo1g0023900, spipo14g0055600, spipo14g0055700, spipo0g0089600, spipo0g0177400, spipo0g0187000, spipo15g0029200, spipo4g0041200, spipo14g0008500, spipo2g0044000, spipo14g0002100, spipo16g0047600, spipo16g0044000, spipo2g0006200, spipo2g0066000, spipo0g0028700, spipo7g0039700, spipo8g0033000, spipo23g0018200,
spipo0g0007500, spipo18g0030100, spipo0g0026400, spipo5g0067400, spipo2g0123600, spipo1g0122800, spipo0g0008600, spipo2g0112600, spipo0g0119500, spipo2g0013400, spipo22g0009200, spipo3g0032000, spipo31g0003900, spipo24g0024800, spipo0g0028600, spipo2g0036300, spipo18g0001800, spipo30g0009100, spipo14g0055400, spipo14g0053400, spipo30g0010200, spipo8g0050800, spipo7g0006800, spipo0g0160800, spipo13g0049200,
spipo30g0000200, spipo20g0013000, spipo30g0012000, spipo15g0032600, spipo1g0123800, spipo2g0043700, spipo31g0004000, spipo19g0005300, spipo2g0006400, spipo1g0014900, spipo1g0028100, spipo10g0030100, spipo0g0095100, spipo20g0002500, spipo7g0052800, spipo2g0020500, spipo20g0003000, spipo20g0000500, spipo23g0018800, spipo0g0005500, spipo1g0078400, spipo29g0008700, spipo6g0051400, spipo11g0033400, spipo1g0022400,
spipo15g0037800, spipo11g0042100, spipo18g0001900, spipo18g0013200, spipo0g0021300, spipo17g0040800, spipo11g0031300, spipo24g0001500, spipo2g0043900, spipo18g0004200, spipo1g0023400, spipo1g0010400, spipo0g0026700, spipo1g0023700, spipo18g0004600, spipo0g0096900, spipo21g0037300, spipo11g0049600, spipo6g0057800, spipo2g0010200, spipo7g0007500, spipo7g0005000, spipo2g0019500, spipo30g0008900, spipo2g0124000,
spipo0g0028400, spipo2g0006300, spipo27g0011200, spipo19g0034400, spipo31g0009200, spipo7g0007900, spipo14g0053100, spipo14g0053700, spipo14g0045100, spipo10g0021300, spipo0g0124200, spipo11g0001800, spipo2g0123100, spipo0g0029200, spipo0g0027300, spipo0g0143300, spipo8g0052400, spipo1g0023600, spipo22g0009600, spipo1g0020800, spipo0g0108200, spipo2g0122900, spipo19g0004300, spipo14g0055800, spipo5g0065600,
spipo24g0007300, spipo19g0002900, spipo30g0014700, spipo12g0011600, spipo0g0026200, spipo12g0036900, spipo0g0028900, spipo14g0034300, spipo31g0001900, spipo14g0056100, spipo0g0177200, spipo1g0077900, spipo20g0018300, spipo20g0032100, spipo0g0008700, spipo20g0031100, spipo5g0052900, spipo2g0055100, spipo1g0123600, spipo25g0000200, spipo22g0001800, spipo18g0005100, spipo23g0018400, spipo2g0007800, spipo26g0008200,
spipo23g0005300, spipo32g0007900, spipo14g0045800, spipo6g0063400, spipo19g0002800, spipo2g0123700, spipo19g0006800, spipo2g0008900, spipo13g0017900, spipo14g0045400, spipo32g0005700, spipo27g0012700, spipo13g0000700, spipo19g0022200, spipo15g0039800, spipo2g0009500, spipo2g0009300, spipo24g0003000, spipo18g0004400, spipo23g0019300, spipo2g0007300, spipo18g0004800, spipo5g0013100, spipo0g0140800, spipo2g0007900,
spipo0g0102600, spipo25g0002000, spipo18g0008500, spipo7g0014000, spipo2g0077800, spipo2g0039700, spipo0g0086900, spipo4g0029200, spipo18g0013000, spipo20g0018000, spipo25g0015900, spipo18g0013800, spipo18g0002800, spipo5g0075700, spipo2g0016500, spipo3g0090500, spipo3g0020100, spipo2g0006100, spipo9g0046500, spipo18g0001600, spipo0g0165000, spipo0g0027000, spipo2g0009200, spipo0g0101700, spipo6g0050300,
spipo7g0065900, spipo11g0011100, spipo8g0013300, spipo30g0011500, spipo8g0012900, spipo26g0008000, spipo5g0043000, spipo14g0008600, spipo2g0006500, spipo31g0003600, spipo22g0019300, spipo10g0040800, spipo5g0026500, spipo10g0053100, spipo0g0079500, spipo0g0075600, spipo5g0042300, spipo20g0030800, spipo8g0008700, spipo8g0038600, spipo20g0031600, spipo18g0005600, spipo1g0024100, spipo2g0006800, spipo19g0002600,
spipo26g0008600, spipo9g0025600, spipo12g0057900, spipo8g0036900, spipo0g0142700, spipo2g0010600, spipo19g0002700, spipo21g0027300, spipo2g0039500, spipo7g0045300, spipo18g0019100, spipo20g0030600, spipo30g0004000, spipo18g0004700, spipo23g0009500, spipo18g0005400, spipo14g0045200, spipo14g0055900, spipo8g0020100, spipo24g0029400, spipo1g0059300, spipo2g0077900, spipo0g0184200, spipo18g0004300, spipo23g0010000,
spipo18g0002700, spipo7g0009900, spipo7g0048700, spipo2g0005600, spipo6g0007900, spipo24g0022600, spipo23g0031600, spipo22g0006200, spipo21g0007100, spipo9g0028000, spipo27g0014400, spipo1g0038600, spipo18g0001200, spipo18g0008600, spipo0g0187600, spipo2g0012500, spipo5g0041700, spipo2g0049300, spipo2g0008400, spipo13g0032900, spipo0g0086600, spipo2g0006900, spipo2g0007400, spipo4g0109500, spipo7g0006500,
spipo5g0024700

EC_3 hydrolases (140):
spipo0g0002200, spipo0g0003500, spipo0g0024700, spipo0g0031400, spipo0g0036000, spipo0g0042100, spipo0g0047800, spipo0g0071800, spipo0g0115400, spipo0g0116100, spipo0g0130000, spipo0g0152100, spipo0g0154900, spipo0g0159800, spipo0g0170400, spipo0g0182600, spipo0g0186600, spipo10g0013300, spipo10g0018200, spipo11g0013300, spipo11g0013400, spipo11g0030300, spipo12g0031200, spipo12g0035000, spipo12g0036700,
spipo12g0039200, spipo13g0015900, spipo13g0039200, spipo13g0051700, spipo14g0000700, spipo14g0000900, spipo14g0009100, spipo14g0016700, spipo14g0026900, spipo14g0035000, spipo15g0022400, spipo15g0041600, spipo16g0001100, spipo16g0016400, spipo16g0019100, spipo16g0031100, spipo16g0035200, spipo16g0038100, spipo16g0042200, spipo16g0050700, spipo17g0027200, spipo17g0031700, spipo19g0008300, spipo19g0014800, spipo19g0032800,
spipo1g0027300, spipo1g0035000, spipo1g0067500, spipo1g0124400, spipo1g0124500, spipo20g0009200, spipo21g0000400, spipo21g0001900, spipo21g0013100, spipo21g0015900, spipo21g0021100, spipo21g0042800, spipo21g0043100, spipo22g0001700, spipo22g0004000, spipo23g0017400, spipo24g0006600, spipo24g0021500, spipo24g0030100, spipo26g0015700, spipo26g0017700, spipo26g0021800, spipo27g0010900, spipo27g0016600, spipo28g0026000,
spipo28g0026100, spipo29g0007800, spipo29g0015800, spipo2g0003900, spipo2g0010800, spipo2g0014700, spipo2g0034800, spipo2g0066900, spipo2g0087700, spipo2g0104000, spipo2g0109200, spipo2g0111600, spipo2g0112900, spipo2g0113000, spipo2g0113100, spipo2g0113200, spipo31g0000400, spipo3g0010300, spipo3g0012900, spipo3g0029200, spipo3g0059000, spipo3g0064700, spipo3g0064800, spipo3g0074000, spipo3g0074900,
spipo3g0094200, spipo3g0097200, spipo3g0098000, spipo4g0005900, spipo4g0011900, spipo4g0042700, spipo4g0047800, spipo4g0063000, spipo4g0068500, spipo4g0084500, spipo4g0084700, spipo4g0095200, spipo5g0023800, spipo5g0028900, spipo5g0048100, spipo5g0072000, spipo5g0072100, spipo6g0001900, spipo6g0004000, spipo6g0010200, spipo6g0010300, spipo6g0015800, spipo6g0047600, spipo6g0047700, spipo6g0047800,
spipo6g0048000, spipo6g0063100, spipo6g0076100, spipo7g0011700, spipo7g0033400, spipo7g0035600, spipo8g0030600, spipo8g0039700, spipo8g0049600, spipo8g0061000, spipo8g0061100, spipo8g0062900, spipo9g0015600, spipo9g0063000, spipo9g0063300

EC_4 lyases (29):
spipo0g0063600, spipo0g0097300, spipo0g0134600, spipo0g0176000, spipo10g0040900, spipo10g0045400, spipo10g0046900, spipo11g0038300, spipo11g0038400, spipo16g0006100, spipo16g0029900, spipo16g0030000, spipo1g0093100, spipo21g0006800, spipo21g0019000, spipo22g0003800, spipo22g0035100, spipo25g0016600, spipo25g0016700, spipo2g0068100, spipo3g0086300, spipo6g0070700, spipo7g0008100, spipo7g0008500, spipo7g0014800,
spipo7g0026600, spipo8g0026900, spipo8g0062000, spipo9g0008000

EC_5 isomerases (15):
spipo13g0020800, spipo17g0007000, spipo18g0008100, spipo19g0024200, spipo20g0034300, spipo22g0022500, spipo28g0018200, spipo3g0083500, spipo4g0095000, spipo5g0012700, spipo8g0021900, spipo8g0035300, spipo9g0045200, spipo9g0045300, spipo9g0045500

EC_6 ligases (8):
spipo16g0030600, spipo18g0011700, spipo19g0024700, spipo19g0024800, spipo20g0014900, spipo26g0016500, spipo2g0116100, spipo3g0077600

MapMan bin: Enzyme classification
Identifier: 50
Child terms with annotated genes: Enzyme classification > EC_1 oxidoreductases (207); Enzyme classification > EC_2 transferases (351); Enzyme classification > EC_3 hydrolases (140); Enzyme classification > EC_4 lyases (29); Enzyme classification > EC_5 isomerases (15); Enzyme classification > EC_6 ligases (8)
